Pathway: Arginine and proline metabolism - Prevotella veroralis
KEGG pathway pvf00330
Organism: Prevotella veroralis (Prokaryotes > Bacteria > Bacteroidota > Prevotella)
Derived from the reference map by orthology, which does not show that the pathway is active here.
Class: Metabolism > Amino acid metabolism

Reactions
  L-Arginine => Agmatine. L-Arginine <=> Agmatine + CO2 (R00566, EC 4.1.1.19). Catalysed by arginine decarboxylase: speA (J5A55_07755).
  N-Carbamoylputrescine => Putrescine. N-Carbamoylputrescine + H2O <=> Putrescine + CO2 + Ammonia (R01152, EC 3.5.1.53). Catalysed by N-carbamoylputrescine amidase: J5A55_02125.
  Putrescine => N-Acetylputrescine. Acetyl-CoA + Putrescine <=> CoA + N-Acetylputrescine (R01154, EC 2.3.1.57). Catalysed by diamine N-acetyltransferase: J5A55_09550.
  Carboxyspermidine => Spermidine. Carboxyspermidine <=> Spermidine + CO2 (R09081, EC 4.1.1.96). Catalysed by carboxynorspermidine decarboxylase: nspC (J5A55_11820).
  N1-[(S)-3-amino-3-carboxypropyl]agmatine => N1-(3-Aminopropyl)agmatine. N1-[(S)-3-amino-3-carboxypropyl]agmatine <=> N1-(3-Aminopropyl)agmatine + CO2 (R13284, EC 4.1.1.127). Catalysed by carboxyaminopropylagmatine decarboxylase: nspC.
  L-erythro-4-Hydroxyglutamate => (4R)-4-Hydroxy-2-oxoglutarate. L-erythro-4-Hydroxyglutamate + 2-Oxoglutarate <=> (4R)-4-Hydroxy-2-oxoglutarate + L-Glutamate (R05052, EC 2.6.1.1). Catalysed by aspartate aminotransferase: J5A55_03495, J5A55_06370.
  Carboxynorspermidine => Norspermidine. Carboxynorspermidine <=> Norspermidine + CO2 (R09082, EC 4.1.1.96). Catalysed by carboxynorspermidine decarboxylase: nspC.
